Haecon_GEMv0.1 (haecon-GEM): Transport reactions (part 11 of 15)
Organism: Haemonchus contortus
3417 reactions and 175 genes.

reaction | equation | compartment | EC | gene rule | PMID
Transport of AspMetAsp, Extracellular | H+ [extracellular] + Aspartyl-Methionyl-Aspartate [extracellular] ⇌ H+ [cytosol] + Aspartyl-Methionyl-Aspartate [cytosol] | several | - | V3C99_005060 | -
Transport of AspProLys, Extracellular | H+ [extracellular] + Aspartyl-Prolyl-Lysine [extracellular] ⇌ H+ [cytosol] + Aspartyl-Prolyl-Lysine [cytosol] | several | - | V3C99_005060 | -
Transport of AspValAsn, Extracellular | H+ [extracellular] + Aspartyl-Valyl-Asparagine [extracellular] ⇌ H+ [cytosol] + Aspartyl-Valyl-Asparagine [cytosol] | several | - | V3C99_005060 | -
Transport of CysAsnMet, Extracellular | H+ [extracellular] + Cystyl-Asparaginyl-Methionine [extracellular] ⇌ H+ [cytosol] + Cystyl-Asparaginyl-Methionine [cytosol] | several | - | V3C99_005060 | -
Transport of CysAspPhe, Extracellular | H+ [extracellular] + Cystyl-Aspartyl-Phenylalanine [extracellular] ⇌ H+ [cytosol] + Cystyl-Aspartyl-Phenylalanine [cytosol] | several | - | V3C99_005060 | -
Transport of CysCys, Extracellular | H+ [extracellular] + Cystyl-Cysteine [extracellular] ⇌ H+ [cytosol] + Cystyl-Cysteine [cytosol] | several | - | V3C99_005060 | -
Transport of CysGlnMet, Extracellular | H+ [extracellular] + Cystyl-Glutaminyl-Methionine [extracellular] ⇌ H+ [cytosol] + Cystyl-Glutaminyl-Methionine [cytosol] | several | - | V3C99_005060 | -
Transport of CysGluHis, Extracellular | H+ [extracellular] + Cystyl-Glutamyl-Histidine [extracellular] ⇌ H+ [cytosol] + Cystyl-Glutamyl-Histidine [cytosol] | several | - | V3C99_005060 | -
Transport of CysGluTrp, Extracellular | H+ [extracellular] + Cystyl-Glutamyl-Tryptophan [extracellular] ⇌ H+ [cytosol] + Cystyl-Glutamyl-Tryptophan [cytosol] | several | - | V3C99_005060 | -
Transport of CysLeuThr, Extracellular | H+ [extracellular] + Cystyl-Leucyl-Threonine [extracellular] ⇌ H+ [cytosol] + Cystyl-Leucyl-Threonine [cytosol] | several | - | V3C99_005060 | -
Transport of CysSerMet, Extracellular | H+ [extracellular] + Cystyl-Seryl-Methionine [extracellular] ⇌ H+ [cytosol] + Cystyl-Seryl-Methionine [cytosol] | several | - | V3C99_005060 | -
Transport of CysTyrAsn, Extracellular | H+ [extracellular] + Cystyl-Tyrosyl-Asparagine [extracellular] ⇌ H+ [cytosol] + Cystyl-Tyrosyl-Asparagine [cytosol] | several | - | V3C99_005060 | -
Transport of GlnAsnGln, Extracellular | H+ [extracellular] + Glutaminyl-Asparaginyl-Glutamine [extracellular] ⇌ H+ [cytosol] + Glutaminyl-Asparaginyl-Glutamine [cytosol] | several | - | V3C99_005060 | -
Transport of GlnHisHis, Extracellular | H+ [extracellular] + Glutaminyl-Histidyl-Histidine [extracellular] ⇌ H+ [cytosol] + Glutaminyl-Histidyl-Histidine [cytosol] | several | - | V3C99_005060 | -
Transport of GlnHisLys, Extracellular | H+ [extracellular] + Glutaminyl-Histidyl-Lysine [extracellular] ⇌ H+ [cytosol] + Glutaminyl-Histidyl-Lysine [cytosol] | several | - | V3C99_005060 | -
Transport of GlnLysLys, Extracellular | H+ [extracellular] + Glutaminyl-Lysyl-Lysine [extracellular] ⇌ H+ [cytosol] + Glutaminyl-Lysyl-Lysine [cytosol] | several | - | V3C99_005060 | -
Transport of GlnLysTrp, Extracellular | H+ [extracellular] + Glutaminyl-Lysyl-Tryptophan [extracellular] ⇌ H+ [cytosol] + Glutaminyl-Lysyl-Tryptophan [cytosol] | several | - | V3C99_005060 | -
Transport of GlnProGlu, Extracellular | H+ [extracellular] + Glutaminyl-Prolyl-Glutamate [extracellular] ⇌ H+ [cytosol] + Glutaminyl-Prolyl-Glutamate [cytosol] | several | - | V3C99_005060 | -
Transport of GlnTrpGlu, Extracellular | H+ [extracellular] + Glutaminyl-Tryptophanyl-Glutamate [extracellular] ⇌ H+ [cytosol] + Glutaminyl-Tryptophanyl-Glutamate [cytosol] | several | - | V3C99_005060 | -
Transport of GlnTyrLeu, Extracellular | H+ [extracellular] + Glutaminyl-Tyrosyl-Leucine [extracellular] ⇌ H+ [cytosol] + Glutaminyl-Tyrosyl-Leucine [cytosol] | several | - | V3C99_005060 | -
Transport of GluArgLeu, Extracellular | H+ [extracellular] + Glutaminyl-Arginyl-Leucine [extracellular] ⇌ H+ [cytosol] + Glutaminyl-Arginyl-Leucine [cytosol] | several | - | V3C99_005060 | -
Transport of GluAsnLeu, Extracellular | H+ [extracellular] + Glutaminyl-Asparaginyl-Leucine [extracellular] ⇌ H+ [cytosol] + Glutaminyl-Asparaginyl-Leucine [cytosol] | several | - | V3C99_005060 | -
Transport of GluGlu, Extracellular | H+ [extracellular] + Glutamyl-Glutamate [extracellular] ⇌ H+ [cytosol] + Glutamyl-Glutamate [cytosol] | several | - | V3C99_005060 | -
Transport of GluIleLys, Extracellular | H+ [extracellular] + Glutamyl-Isoleucyl-Lysine [extracellular] ⇌ H+ [cytosol] + Glutamyl-Isoleucyl-Lysine [cytosol] | several | - | V3C99_005060 | -
Transport of GluLeu, Extracellular | H+ [extracellular] + Glutamyl-Leucine [extracellular] ⇌ H+ [cytosol] + Glutamyl-Leucine [cytosol] | several | - | V3C99_005060 | -
Transport of GluMet, Extracellular | H+ [extracellular] + Glutamyl-Methionine [extracellular] ⇌ H+ [cytosol] + Glutamyl-Methionine [cytosol] | several | - | V3C99_005060 | -
Transport of GluMetHis, Extracellular | H+ [extracellular] + Glutamyl-Methioninyl-Histidine [extracellular] ⇌ H+ [cytosol] + Glutamyl-Methioninyl-Histidine [cytosol] | several | - | V3C99_005060 | -
Transport of GluThr, Extracellular | H+ [extracellular] + Glutamyl-Threonine [extracellular] ⇌ H+ [cytosol] + Glutamyl-Threonine [cytosol] | several | - | V3C99_005060 | -
Transport of GluThrLys, Extracellular | H+ [extracellular] + Glutamyl-Threonyl-Lysine [extracellular] ⇌ H+ [cytosol] + Glutamyl-Threonyl-Lysine [cytosol] | several | - | V3C99_005060 | -
Transport of GluTrpAla, Extracellular | H+ [extracellular] + Glutamyl-Tryptophanyl-Alanine [extracellular] ⇌ H+ [cytosol] + Glutamyl-Tryptophanyl-Alanine [cytosol] | several | - | V3C99_005060 | -
Transport of GlyHisAsn, Extracellular | H+ [extracellular] + Glycyl-Histidyl-Asparagine [extracellular] ⇌ H+ [cytosol] + Glycyl-Histidyl-Asparagine [cytosol] | several | - | V3C99_005060 | -
Transport of GlyHisLys, Extracellular | H+ [extracellular] + Glycyl-Histidyl-Lysine [extracellular] ⇌ H+ [cytosol] + Glycyl-Histidyl-Lysine [cytosol] | several | - | V3C99_005060 | -
Transport of GlyLysCys, Extracellular | H+ [extracellular] + Glycyl-Lysyl-Cysteine [extracellular] ⇌ H+ [cytosol] + Glycyl-Lysyl-Cysteine [cytosol] | several | - | V3C99_005060 | -
Transport of GlyLysPhe, Extracellular | H+ [extracellular] + Glycyl-Lysyl-Phenylalanine [extracellular] ⇌ H+ [cytosol] + Glycyl-Lysyl-Phenylalanine [cytosol] | several | - | V3C99_005060 | -
Transport of GlyTyrLys, Extracellular | H+ [extracellular] + Glycyl-Tyrosyl-Lysine [extracellular] ⇌ H+ [cytosol] + Glycyl-Tyrosyl-Lysine [cytosol] | several | - | V3C99_005060 | -
Transport of GlyValHis, Extracellular | H+ [extracellular] + Glycyl-Valyl-Histidine [extracellular] ⇌ H+ [cytosol] + Glycyl-Valyl-Histidine [cytosol] | several | - | V3C99_005060 | -
Transport of HisArgCys, Extracellular | H+ [extracellular] + Histidyl-Arginyl-Cysteine [extracellular] ⇌ H+ [cytosol] + Histidyl-Arginyl-Cysteine [cytosol] | several | - | V3C99_005060 | -
Transport of HisArgSer, Extracellular | H+ [extracellular] + Histidyl-Arginyl-Serine [extracellular] ⇌ H+ [cytosol] + Histidyl-Arginyl-Serine [cytosol] | several | - | V3C99_005060 | -
Transport of HisAsp, Extracellular | H+ [extracellular] + Histidyl-Aspartate [extracellular] ⇌ H+ [cytosol] + Histidyl-Aspartate [cytosol] | several | - | V3C99_005060 | -
Transport of HisCysCys, Extracellular | H+ [extracellular] + Histidyl-Cystyl-Cysteine [extracellular] ⇌ H+ [cytosol] + Histidyl-Cystyl-Cysteine [cytosol] | several | - | V3C99_005060 | -
Transport of HisGlnAla, Extracellular | H+ [extracellular] + Histidyl-Glutaminyl-Alanine [extracellular] ⇌ H+ [cytosol] + Histidyl-Glutaminyl-Alanine [cytosol] | several | - | V3C99_005060 | -
Transport of HisGlu, Extracellular | H+ [extracellular] + Histidyl-Glutamate [extracellular] ⇌ H+ [cytosol] + Histidyl-Glutamate [cytosol] | several | - | V3C99_005060 | -
Transport of HisGluGln, Extracellular | H+ [extracellular] + Histidyl-Glutamyl-Glutamine [extracellular] ⇌ H+ [cytosol] + Histidyl-Glutamyl-Glutamine [cytosol] | several | - | V3C99_005060 | -
Transport of HisGlyLys, Extracellular | H+ [extracellular] + Histidyl-Lysyl-Lysine [extracellular] ⇌ H+ [cytosol] + Histidyl-Lysyl-Lysine [cytosol] | several | - | V3C99_005060 | -
Transport of HisHisLys, Extracellular | H+ [extracellular] + Histidyl-Histidyl-Lysine [extracellular] ⇌ H+ [cytosol] + Histidyl-Histidyl-Lysine [cytosol] | several | - | V3C99_005060 | -
Transport of HisLysAla, Extracellular | H+ [extracellular] + Histidyl-Lysyl-Alanine [extracellular] ⇌ H+ [cytosol] + Histidyl-Lysyl-Alanine [cytosol] | several | - | V3C99_005060 | -
Transport of HisLysGlu, Extracellular | H+ [extracellular] + Histidyl-Lysyl-Glutamate [extracellular] ⇌ H+ [cytosol] + Histidyl-Lysyl-Glutamate [cytosol] | several | - | V3C99_005060 | -
Transport of HisLysIle, Extracellular | H+ [extracellular] + Histidyl-Lysyl-Isoleucine [extracellular] ⇌ H+ [cytosol] + Histidyl-Lysyl-Isoleucine [cytosol] | several | - | V3C99_005060 | -
Transport of HisLysThr, Extracellular | H+ [extracellular] + Histidyl-Lysyl-Threonine [extracellular] ⇌ H+ [cytosol] + Histidyl-Lysyl-Threonine [cytosol] | several | - | V3C99_005060 | -
Transport of HisLysVal, Extracellular | H+ [extracellular] + Histidyl-Lysyl-Valine [extracellular] ⇌ H+ [cytosol] + Histidyl-Lysyl-Valine [cytosol] | several | - | V3C99_005060 | -
Transport of HisMet, Extracellular | H+ [extracellular] + Histidyl-Methionine [extracellular] ⇌ H+ [cytosol] + Histidyl-Methionine [cytosol] | several | - | V3C99_005060 | -
Transport of HisMetGln, Extracellular | H+ [extracellular] + Histidyl-Methionyl-Glutamine [extracellular] ⇌ H+ [cytosol] + Histidyl-Methionyl-Glutamine [cytosol] | several | - | V3C99_005060 | -
Transport of HisPheArg, Extracellular | H+ [extracellular] + Histidyl-Phenylalanyl-Arginine [extracellular] ⇌ H+ [cytosol] + Histidyl-Phenylalanyl-Arginine [cytosol] | several | - | V3C99_005060 | -
Transport of HisProLys, Extracellular | H+ [extracellular] + Histidyl-Prolyl-Lysine [extracellular] ⇌ H+ [cytosol] + Histidyl-Prolyl-Lysine [cytosol] | several | - | V3C99_005060 | -
Transport of HisTrpHis, Extracellular | H+ [extracellular] + Histidyl-Tryptophanyl-Histidine [extracellular] ⇌ H+ [cytosol] + Histidyl-Tryptophanyl-Histidine [cytosol] | several | - | V3C99_005060 | -
Transport of IleArgIle, Extracellular | H+ [extracellular] + Isoleucyl-Arginyl-Isoleucine [extracellular] ⇌ H+ [cytosol] + Isoleucyl-Arginyl-Isoleucine [cytosol] | several | - | V3C99_005060 | -
Transport of IleAsnHis, Extracellular | H+ [extracellular] + Isoleucyl-Asparaginyl-Histidine [extracellular] ⇌ H+ [cytosol] + Isoleucyl-Asparaginyl-Histidine [cytosol] | several | - | V3C99_005060 | -
Transport of IleAsp, Extracellular | H+ [extracellular] + Isolecyl-Aspartate [extracellular] ⇌ H+ [cytosol] + Isolecyl-Aspartate [cytosol] | several | - | V3C99_005060 | -
Transport of IleGlnGlu, Extracellular | H+ [extracellular] + Isolecyl-Glutaminyl-Glutamate [extracellular] ⇌ H+ [cytosol] + Isolecyl-Glutaminyl-Glutamate [cytosol] | several | - | V3C99_005060 | -
Transport of IleGlyArg, Extracellular | H+ [extracellular] + Isolecyl-Glycyl-Arginine [extracellular] ⇌ H+ [cytosol] + Isolecyl-Glycyl-Arginine [cytosol] | several | - | V3C99_005060 | -
Transport of IleProLys, Extracellular | H+ [extracellular] + Isolecyl-Prolyl-Lysine [extracellular] ⇌ H+ [cytosol] + Isolecyl-Prolyl-Lysine [cytosol] | several | - | V3C99_005060 | -
Transport of IleSerArg, Extracellular | H+ [extracellular] + Isolecyl-Seryl-Arginine [extracellular] ⇌ H+ [cytosol] + Isolecyl-Seryl-Arginine [cytosol] | several | - | V3C99_005060 | -
Transport of IleTrpTyr, Extracellular | H+ [extracellular] + Isolecyl-Tryptophanyl-Tyrosine [extracellular] ⇌ H+ [cytosol] + Isolecyl-Tryptophanyl-Tyrosine [cytosol] | several | - | V3C99_005060 | -
Transport of LeuAlaArg, Extracellular | H+ [extracellular] + Leucyl-Alanyl-Arginine [extracellular] ⇌ H+ [cytosol] + Leucyl-Alanyl-Arginine [cytosol] | several | - | V3C99_005060 | -
Transport of LeuAsnAsp, Extracellular | H+ [extracellular] + Leucyl-Asparaginyl-Aspartate [extracellular] ⇌ H+ [cytosol] + Leucyl-Asparaginyl-Aspartate [cytosol] | several | - | V3C99_005060 | -
Transport of LeuAspLys, Extracellular | H+ [extracellular] + Leucyl-Aspartyl-Lysine [extracellular] ⇌ H+ [cytosol] + Leucyl-Aspartyl-Lysine [cytosol] | several | - | V3C99_005060 | -
Transport of LeuLeuTrp, Extracellular | H+ [extracellular] + Leucyl-Leucyl-Tryptophan [extracellular] ⇌ H+ [cytosol] + Leucyl-Leucyl-Tryptophan [cytosol] | several | - | V3C99_005060 | -
Transport of LeuPro, Extracellular | H+ [extracellular] + Leucyl-Proline [extracellular] ⇌ H+ [cytosol] + Leucyl-Proline [cytosol] | several | - | V3C99_005060 | -
Transport of LeuProArg, Extracellular | H+ [extracellular] + Leucyl-Prolyl-Arginine [extracellular] ⇌ H+ [cytosol] + Leucyl-Prolyl-Arginine [cytosol] | several | - | V3C99_005060 | -
Transport of LeuSerTrp, Extracellular | H+ [extracellular] + Leucyl-Seryl-Tryptophan [extracellular] ⇌ H+ [cytosol] + Leucyl-Seryl-Tryptophan [cytosol] | several | - | V3C99_005060 | -
Transport of LeuTrp, Extracellular | H+ [extracellular] + Leucyl-Tryptophan [extracellular] ⇌ H+ [cytosol] + Leucyl-Tryptophan [cytosol] | several | - | V3C99_005060 | -
Transport of LeuTrpArg, Extracellular | H+ [extracellular] + Leucyl-Tryptophanyl-Arginine [extracellular] ⇌ H+ [cytosol] + Leucyl-Tryptophanyl-Arginine [cytosol] | several | - | V3C99_005060 | -
Transport of Leutyrtyr, Extracellular | H+ [extracellular] + Leucyl-Tyrosyl-Tyrosine [extracellular] ⇌ H+ [cytosol] + Leucyl-Tyrosyl-Tyrosine [cytosol] | several | - | V3C99_005060 | -
Transport of LeuVal, Extracellular | H+ [extracellular] + Leucyl-Valine [extracellular] ⇌ H+ [cytosol] + Leucyl-Valine [cytosol] | several | - | V3C99_005060 | -
Transport of LysArgLeu, Extracellular | H+ [extracellular] + Lysyl-Arginyl-Leucine [extracellular] ⇌ H+ [cytosol] + Lysyl-Arginyl-Leucine [cytosol] | several | - | V3C99_005060 | -
Transport of LysCysHis, Extracellular | H+ [extracellular] + Lysyl-Cysteinyl-Histidine [extracellular] ⇌ H+ [cytosol] + Lysyl-Cysteinyl-Histidine [cytosol] | several | - | V3C99_005060 | -
Transport of LysGlnPhe, Extracellular | H+ [extracellular] + Lysyl-Glutaminyl-Phenylalanine [extracellular] ⇌ H+ [cytosol] + Lysyl-Glutaminyl-Phenylalanine [cytosol] | several | - | V3C99_005060 | -
Transport of LysGluGlu, Extracellular | H+ [extracellular] + Lysyl-Glutamyl-Glutamate [extracellular] ⇌ H+ [cytosol] + Lysyl-Glutamyl-Glutamate [cytosol] | several | - | V3C99_005060 | -
Transport of LysLysLys, Extracellular | H+ [extracellular] + Lysyl-Lysyl-Lysine [extracellular] ⇌ H+ [cytosol] + Lysyl-Lysyl-Lysine [cytosol] | several | - | V3C99_005060 | -
Transport of LysPheIle, Extracellular | H+ [extracellular] + Lysyl-Phenylalanyl-Isoleucine [extracellular] ⇌ H+ [cytosol] + Lysyl-Phenylalanyl-Isoleucine [cytosol] | several | - | V3C99_005060 | -
Transport of LysTrpArg, Extracellular | H+ [extracellular] + Lysyl-Tryptophanyl-Arginine [extracellular] ⇌ H+ [cytosol] + Lysyl-Tryptophanyl-Arginine [cytosol] | several | - | V3C99_005060 | -
Transport of LysTyrIle, Extracellular | H+ [extracellular] + Lysyl-Tyrosyl-Isoleucine [extracellular] ⇌ H+ [cytosol] + Lysyl-Tyrosyl-Isoleucine [cytosol] | several | - | V3C99_005060 | -
Transport of LysValPhe, Extracellular | H+ [extracellular] + Lysyl-Valyl-Phenylalanine [extracellular] ⇌ H+ [cytosol] + Lysyl-Valyl-Phenylalanine [cytosol] | several | - | V3C99_005060 | -
Transport of LysValTrp, Extracellular | H+ [extracellular] + Lysyl-Valyl-Tryptophan [extracellular] ⇌ H+ [cytosol] + Lysyl-Valyl-Tryptophan [cytosol] | several | - | V3C99_005060 | -
Transport of MetArgLeu, Extracellular | H+ [extracellular] + Methionyl-Arginyl-Leucine [extracellular] ⇌ H+ [cytosol] + Methionyl-Arginyl-Leucine [cytosol] | several | - | V3C99_005060 | -
Transport of MetAsnTyr, Extracellular | H+ [extracellular] + Methionyl-Asparaginyl-Tyrosine [extracellular] ⇌ H+ [cytosol] + Methionyl-Asparaginyl-Tyrosine [cytosol] | several | - | V3C99_005060 | -
Transport of MetGlnTyr, Extracellular | H+ [extracellular] + Methionyl-Glutaminyl-Tyrosine [extracellular] ⇌ H+ [cytosol] + Methionyl-Glutaminyl-Tyrosine [cytosol] | several | - | V3C99_005060 | -
Transport of MetGlyArg, Extracellular | H+ [extracellular] + Methionyl-Glycyl-Arginine [extracellular] ⇌ H+ [cytosol] + Methionyl-Glycyl-Arginine [cytosol] | several | - | V3C99_005060 | -
Transport of MetHisLys, Extracellular | H+ [extracellular] + Methionyl-Histidyl-Lysine [extracellular] ⇌ H+ [cytosol] + Methionyl-Histidyl-Lysine [cytosol] | several | - | V3C99_005060 | -
Transport of MetMetIle, Extracellular | H+ [extracellular] + Methionyl-Methionyl-Isoleucine [extracellular] ⇌ H+ [cytosol] + Methionyl-Methionyl-Isoleucine [cytosol] | several | - | V3C99_005060 | -
Transport of MetPheArg, Extracellular | H+ [extracellular] + Methionyl-Phenylalanyl-Arginine [extracellular] ⇌ H+ [cytosol] + Methionyl-Phenylalanyl-Arginine [cytosol] | several | - | V3C99_005060 | -
Transport of MetTrpPhe, Extracellular | H+ [extracellular] + Methionyl-Tryptophanyl-Phenylalanine [extracellular] ⇌ H+ [cytosol] + Methionyl-Tryptophanyl-Phenylalanine [cytosol] | several | - | V3C99_005060 | -
Transport of PheAsnMet, Extracellular | H+ [extracellular] + Phenylalanyl-Asparaginyl-Methionine [extracellular] ⇌ H+ [cytosol] + Phenylalanyl-Asparaginyl-Methionine [cytosol] | several | - | V3C99_005060 | -
Transport of PheAsp, Extracellular | H+ [extracellular] + Phenylalanyl-Aspartate [extracellular] ⇌ H+ [cytosol] + Phenylalanyl-Aspartate [cytosol] | several | - | V3C99_005060 | -
Transport of PheGlnPhe, Extracellular | H+ [extracellular] + Phenylalanyl-Glutaminyl-Phenylalanine [extracellular] ⇌ H+ [cytosol] + Phenylalanyl-Glutaminyl-Phenylalanine [cytosol] | several | - | V3C99_005060 | -
Transport of PheLeu, Extracellular | H+ [extracellular] + Phenylalanyl-Leucine [extracellular] ⇌ H+ [cytosol] + Phenylalanyl-Leucine [cytosol] | several | - | V3C99_005060 | -
Transport of PheLeuAsp, Extracellular | H+ [extracellular] + Phenylalanyl-Leucyl-Aspartate [extracellular] ⇌ H+ [cytosol] + Phenylalanyl-Leucyl-Aspartate [cytosol] | several | - | V3C99_005060 | -
Transport of PheLeuHis, Extracellular | H+ [extracellular] + Phenylalanyl-Leucyl-Histidine [extracellular] ⇌ H+ [cytosol] + Phenylalanyl-Leucyl-Histidine [cytosol] | several | - | V3C99_005060 | -
Transport of PheLysAla, Extracellular | H+ [extracellular] + Phenylalanyl-Lysyl-Alanine [extracellular] ⇌ H+ [cytosol] + Phenylalanyl-Lysyl-Alanine [cytosol] | several | - | V3C99_005060 | -
Transport of PheLysPro, Extracellular | H+ [extracellular] + Phenylalanyl-Lysyl-Proline [extracellular] ⇌ H+ [cytosol] + Phenylalanyl-Lysyl-Proline [cytosol] | several | - | V3C99_005060 | -
Transport of PhePhe, Extracellular | H+ [extracellular] + Phenylalanyl-Phenylalanine [extracellular] ⇌ H+ [cytosol] + Phenylalanyl-Phenylalanine [cytosol] | several | - | V3C99_005060 | -
Transport of PhePheAsn, Extracellular | H+ [extracellular] + Phenylalanyl-Phenylalaninyl-Asparagine [extracellular] ⇌ H+ [cytosol] + Phenylalanyl-Phenylalaninyl-Asparagine [cytosol] | several | - | V3C99_005060 | -
Transport of PhePheThr, Extracellular | H+ [extracellular] + Phenylalanyl-Phenylalaninyl-Threonine [extracellular] ⇌ H+ [cytosol] + Phenylalanyl-Phenylalaninyl-Threonine [cytosol] | several | - | V3C99_005060 | -
Transport of PheProArg, Extracellular | H+ [extracellular] + Phenylalanyl-Prolyl-Arginine [extracellular] ⇌ H+ [cytosol] + Phenylalanyl-Prolyl-Arginine [cytosol] | several | - | V3C99_005060 | -
Transport of PheSerTrp, Extracellular | H+ [extracellular] + Phenylalanyl-Seryl-Tryptophan [extracellular] ⇌ H+ [cytosol] + Phenylalanyl-Seryl-Tryptophan [cytosol] | several | - | V3C99_005060 | -
Transport of PheThrLys, Extracellular | H+ [extracellular] + Phenylalanyl-Threonyl-Lysine [extracellular] ⇌ H+ [cytosol] + Phenylalanyl-Threonyl-Lysine [cytosol] | several | - | V3C99_005060 | -
Transport of PheTrpLeu, Extracellular | H+ [extracellular] + Phenylalanyl-Tryptophanyl-Leucine [extracellular] ⇌ H+ [cytosol] + Phenylalanyl-Tryptophanyl-Leucine [cytosol] | several | - | V3C99_005060 | -
Transport of Phetyr, Extracellular | H+ [extracellular] + Phenylalanyl-Tyrosine [extracellular] ⇌ H+ [cytosol] + Phenylalanyl-Tyrosine [cytosol] | several | - | V3C99_005060 | -
Transport of PheTyrGln, Extracellular | H+ [extracellular] + Phenylalanyl-Tyrosinyl-Glutamine [extracellular] ⇌ H+ [cytosol] + Phenylalanyl-Tyrosinyl-Glutamine [cytosol] | several | - | V3C99_005060 | -
Transport of PheTyrLys, Extracellular | H+ [extracellular] + Phenylalanyl-Tyrosinyl-Lysine [extracellular] ⇌ H+ [cytosol] + Phenylalanyl-Tyrosinyl-Lysine [cytosol] | several | - | V3C99_005060 | -
Transport of ProArgAsp, Extracellular | H+ [extracellular] + Prolyl-Arginyl-Aspartate [extracellular] ⇌ H+ [cytosol] + Prolyl-Arginyl-Aspartate [cytosol] | several | - | V3C99_005060 | -
Transport of ProArgCys, Extracellular | H+ [extracellular] + Prolyl-Arginyl-Cysteine [extracellular] ⇌ H+ [cytosol] + Prolyl-Arginyl-Cysteine [cytosol] | several | - | V3C99_005060 | -
Transport of ProAsnCys, Extracellular | H+ [extracellular] + Prolyl-Asparaginyl-Cysteine [extracellular] ⇌ H+ [cytosol] + Prolyl-Asparaginyl-Cysteine [cytosol] | several | - | V3C99_005060 | -
Transport of ProCys, Extracellular | H+ [extracellular] + Prolyl-Cysteine [extracellular] ⇌ H+ [cytosol] + Prolyl-Cysteine [cytosol] | several | - | V3C99_005060 | -
Transport of ProGlnPro, Extracellular | H+ [extracellular] + Prolyl-Glutaminyl-Proline [extracellular] ⇌ H+ [cytosol] + Prolyl-Glutaminyl-Proline [cytosol] | several | - | V3C99_005060 | -
Transport of ProGluLys, Extracellular | H+ [extracellular] + Prolyl-Glutamatsyl-Lysine [extracellular] ⇌ H+ [cytosol] + Prolyl-Glutamatsyl-Lysine [cytosol] | several | - | V3C99_005060 | -
Transport of ProHis, Extracellular | H+ [extracellular] + Prolyl-Histidine [extracellular] ⇌ H+ [cytosol] + Prolyl-Histidine [cytosol] | several | - | V3C99_005060 | -
Transport of ProHisTyr, Extracellular | H+ [extracellular] + Prolyl-Histidyl-Tyrosine [extracellular] ⇌ H+ [cytosol] + Prolyl-Histidyl-Tyrosine [cytosol] | several | - | V3C99_005060 | -
Transport of ProLeuArg, Extracellular | H+ [extracellular] + Prolyl-Leucyl-Arginine [extracellular] ⇌ H+ [cytosol] + Prolyl-Leucyl-Arginine [cytosol] | several | - | V3C99_005060 | -
Transport of ProLysPro, Extracellular | H+ [extracellular] + Prolyl-Lysyl-Proline [extracellular] ⇌ H+ [cytosol] + Prolyl-Lysyl-Proline [cytosol] | several | - | V3C99_005060 | -
Transport of ProPhe, Extracellular | H+ [extracellular] + Prolyl-Phenylalanine [extracellular] ⇌ H+ [cytosol] + Prolyl-Phenylalanine [cytosol] | several | - | V3C99_005060 | -
Transport of ProProArg, Extracellular | H+ [extracellular] + Prolyl-Prolyl-Arginine [extracellular] ⇌ H+ [cytosol] + Prolyl-Prolyl-Arginine [cytosol] | several | - | V3C99_005060 | -
Transport of ProProPro, Extracellular | H+ [extracellular] + Prolyl-Prolyl-Proline [extracellular] ⇌ H+ [cytosol] + Prolyl-Prolyl-Proline [cytosol] | several | - | V3C99_005060 | -
Transport of ProTrpLys, Extracellular | H+ [extracellular] + Prolyl-Tryptophanyl-Lysine [extracellular] ⇌ H+ [cytosol] + Prolyl-Tryptophanyl-Lysine [cytosol] | several | - | V3C99_005060 | -
Transport of ProTrpThr, Extracellular | H+ [extracellular] + Prolyl-Tryptophanyl-Threonine [extracellular] ⇌ H+ [cytosol] + Prolyl-Tryptophanyl-Threonine [cytosol] | several | - | V3C99_005060 | -
Transport of ProValGln, Extracellular | H+ [extracellular] + Prolyl-Valyl-Glutamine [extracellular] ⇌ H+ [cytosol] + Prolyl-Valyl-Glutamine [cytosol] | several | - | V3C99_005060 | -
Transport of SerArgAla, Extracellular | H+ [extracellular] + Seryl-Arginyl-Alanine [extracellular] ⇌ H+ [cytosol] + Seryl-Arginyl-Alanine [cytosol] | several | - | V3C99_005060 | -
Transport of SerArgTrp, Extracellular | H+ [extracellular] + Seryl-Arginyl-Tryptophan [extracellular] ⇌ H+ [cytosol] + Seryl-Arginyl-Tryptophan [cytosol] | several | - | V3C99_005060 | -
Transport of SerCysArg, Extracellular | H+ [extracellular] + Seryl-Cysteinyl-Arginine [extracellular] ⇌ H+ [cytosol] + Seryl-Cysteinyl-Arginine [cytosol] | several | - | V3C99_005060 | -
Transport of SerGlyGlu, Extracellular | H+ [extracellular] + Seryl-Glycyl-Glutamate [extracellular] ⇌ H+ [cytosol] + Seryl-Glycyl-Glutamate [cytosol] | several | - | V3C99_005060 | -
Transport of SerLysHis, Extracellular | H+ [extracellular] + Seryl-Lysyl-Histidine [extracellular] ⇌ H+ [cytosol] + Seryl-Lysyl-Histidine [cytosol] | several | - | V3C99_005060 | -
Transport of SerPheLys, Extracellular | H+ [extracellular] + Seryl-Phenylalanyl-Lysine [extracellular] ⇌ H+ [cytosol] + Seryl-Phenylalanyl-Lysine [cytosol] | several | - | V3C99_005060 | -
Transport of SerTrpHis, Extracellular | H+ [extracellular] + Seryl-Tryptophanyl-Histidine [extracellular] ⇌ H+ [cytosol] + Seryl-Tryptophanyl-Histidine [cytosol] | several | - | V3C99_005060 | -
Transport of ThrArgTyr, Extracellular | H+ [extracellular] + Threonyl-Arginyl-Tyrosine [extracellular] ⇌ H+ [cytosol] + Threonyl-Arginyl-Tyrosine [cytosol] | several | - | V3C99_005060 | -
Transport of ThrAsnTyr, Extracellular | H+ [extracellular] + Threonyl-Asparaginyl-Tyrosine [extracellular] ⇌ H+ [cytosol] + Threonyl-Asparaginyl-Tyrosine [cytosol] | several | - | V3C99_005060 | -
Transport of ThrGlnGlu, Extracellular | H+ [extracellular] + Threonyl-Glutaminyl-Glutamate [extracellular] ⇌ H+ [cytosol] + Threonyl-Glutaminyl-Glutamate [cytosol] | several | - | V3C99_005060 | -
Transport of ThrGlnTyr, Extracellular | H+ [extracellular] + Threonyl-Glutaminyl-Tyrosine [extracellular] ⇌ H+ [cytosol] + Threonyl-Glutaminyl-Tyrosine [cytosol] | several | - | V3C99_005060 | -
Transport of ThrHisHis, Extracellular | H+ [extracellular] + Threonyl-Histidinyl-Histidine [extracellular] ⇌ H+ [cytosol] + Threonyl-Histidinyl-Histidine [cytosol] | several | - | V3C99_005060 | -
Transport of ThrIleArg, Extracellular | H+ [extracellular] + Threonyl-Isoleucyl-Arginine [extracellular] ⇌ H+ [cytosol] + Threonyl-Isoleucyl-Arginine [cytosol] | several | - | V3C99_005060 | -
Transport of ThrMetArg, Extracellular | H+ [extracellular] + Threonyl-Methionyl-Arginine [extracellular] ⇌ H+ [cytosol] + Threonyl-Methionyl-Arginine [cytosol] | several | - | V3C99_005060 | -
Transport of ThrPheArg, Extracellular | H+ [extracellular] + Threonyl-Phenylalanyl-Arginine [extracellular] ⇌ H+ [cytosol] + Threonyl-Phenylalanyl-Arginine [cytosol] | several | - | V3C99_005060 | -
Transport of ThrSerArg, Extracellular | H+ [extracellular] + Threonyl-Seryl-Arginine [extracellular] ⇌ H+ [cytosol] + Threonyl-Seryl-Arginine [cytosol] | several | - | V3C99_005060 | -
Transport of ThrThrArg, Extracellular | H+ [extracellular] + Threonyl-Threonyl-Arginine [extracellular] ⇌ H+ [cytosol] + Threonyl-Threonyl-Arginine [cytosol] | several | - | V3C99_005060 | -
Transport of ThrTyrMet, Extracellular | H+ [extracellular] + Threonyl-Tyrosyl-Methionine [extracellular] ⇌ H+ [cytosol] + Threonyl-Tyrosyl-Methionine [cytosol] | several | - | V3C99_005060 | -
Transport of TrpAlaPro, Extracellular | H+ [extracellular] + Tryptophanyl-Alanyl-Proline [extracellular] ⇌ H+ [cytosol] + Tryptophanyl-Alanyl-Proline [cytosol] | several | - | V3C99_005060 | -
Transport of TrpArgAla, Extracellular | H+ [extracellular] + Tryptophanyl-Arginyl-Alanine [extracellular] ⇌ H+ [cytosol] + Tryptophanyl-Arginyl-Alanine [cytosol] | several | - | V3C99_005060 | -
Transport of TrpAspAsp, Extracellular | H+ [extracellular] + Tryptophanyl-Aspartyl-Aspartate [extracellular] ⇌ H+ [cytosol] + Tryptophanyl-Aspartyl-Aspartate [cytosol] | several | - | V3C99_005060 | -
Transport of TrpGlnGln, Extracellular | H+ [extracellular] + Tryptophanyl-Glutaminyl-Glutamine [extracellular] ⇌ H+ [cytosol] + Tryptophanyl-Glutaminyl-Glutamine [cytosol] | several | - | V3C99_005060 | -
Transport of TrpGluGly, Extracellular | H+ [extracellular] + Tryptophanyl-Glutamyl-Glycine [extracellular] ⇌ H+ [cytosol] + Tryptophanyl-Glutamyl-Glycine [cytosol] | several | - | V3C99_005060 | -
Transport of TrpGluLeu, Extracellular | H+ [extracellular] + Tryptophanyl-Glutamyl-Leucine [extracellular] ⇌ H+ [cytosol] + Tryptophanyl-Glutamyl-Leucine [cytosol] | several | - | V3C99_005060 | -
Transport of TrpGluPro, Extracellular | H+ [extracellular] + Tryptophanyl-Glutamyl-Proline [extracellular] ⇌ H+ [cytosol] + Tryptophanyl-Glutamyl-Proline [cytosol] | several | - | V3C99_005060 | -
Transport of TrpGluTyr, Extracellular | H+ [extracellular] + Tryptophanyl-Glutamyl-Tyrosine [extracellular] ⇌ H+ [cytosol] + Tryptophanyl-Glutamyl-Tyrosine [cytosol] | several | - | V3C99_005060 | -
Transport of TrpGlyLeu, Extracellular | H+ [extracellular] + Tryptophanyl-Glycyl-Leucine [extracellular] ⇌ H+ [cytosol] + Tryptophanyl-Glycyl-Leucine [cytosol] | several | - | V3C99_005060 | -
Transport of TrpGlyPhe, Extracellular | H+ [extracellular] + Tryptophanyl-Glycyl-Phenylalanine [extracellular] ⇌ H+ [cytosol] + Tryptophanyl-Glycyl-Phenylalanine [cytosol] | several | - | V3C99_005060 | -
Transport of TrpGlyVal, Extracellular | H+ [extracellular] + Tryptophanyl-Glycyl-Valine [extracellular] ⇌ H+ [cytosol] + Tryptophanyl-Glycyl-Valine [cytosol] | several | - | V3C99_005060 | -
Transport of TrpHisMet, Extracellular | H+ [extracellular] + Tryptophanyl-Histidyl-Methionine [extracellular] ⇌ H+ [cytosol] + Tryptophanyl-Histidyl-Methionine [cytosol] | several | - | V3C99_005060 | -
Transport of TrpIleLys, Extracellular | H+ [extracellular] + Tryptophanyl-Isoleucyl-Lysine [extracellular] ⇌ H+ [cytosol] + Tryptophanyl-Isoleucyl-Lysine [cytosol] | several | - | V3C99_005060 | -
Transport of TrpIleTrp, Extracellular | H+ [extracellular] + Tryptophanyl-Isoleucyl-Tryptophan [extracellular] ⇌ H+ [cytosol] + Tryptophanyl-Isoleucyl-Tryptophan [cytosol] | several | - | V3C99_005060 | -
Transport of TrpLeuVal, Extracellular | H+ [extracellular] + Tryptophanyl-Leucyl-Valine [extracellular] ⇌ H+ [cytosol] + Tryptophanyl-Leucyl-Valine [cytosol] | several | - | V3C99_005060 | -
Transport of TrpLys, Extracellular | H+ [extracellular] + Tryptophanyl-Lysine [extracellular] ⇌ H+ [cytosol] + Tryptophanyl-Lysine [cytosol] | several | - | V3C99_005060 | -
Transport of TrpMetArg, Extracellular | H+ [extracellular] + Tryptophanyl-Methionyl-Arginine [extracellular] ⇌ H+ [cytosol] + Tryptophanyl-Methionyl-Arginine [cytosol] | several | - | V3C99_005060 | -
Transport of TrpMetVal, Extracellular | H+ [extracellular] + Tryptophanyl-Methionyl-Valine [extracellular] ⇌ H+ [cytosol] + Tryptophanyl-Methionyl-Valine [cytosol] | several | - | V3C99_005060 | -
Transport of TrpPhe, Extracellular | H+ [extracellular] + Tryptophanyl-Phenylalanine [extracellular] ⇌ H+ [cytosol] + Tryptophanyl-Phenylalanine [cytosol] | several | - | V3C99_005060 | -
Transport of TrpProGly, Extracellular | H+ [extracellular] + Tryptophanyl-Prolyl-Glycine [extracellular] ⇌ H+ [cytosol] + Tryptophanyl-Prolyl-Glycine [cytosol] | several | - | V3C99_005060 | -
Transport of TrpProLeu, Extracellular | H+ [extracellular] + Tryptophanyl-Prolyl-Leucine [extracellular] ⇌ H+ [cytosol] + Tryptophanyl-Prolyl-Leucine [cytosol] | several | - | V3C99_005060 | -
Transport of TrpProVal, Extracellular | H+ [extracellular] + Tryptophanyl-Prolyl-Valine [extracellular] ⇌ H+ [cytosol] + Tryptophanyl-Prolyl-Valine [cytosol] | several | - | V3C99_005060 | -
Transport of TrpSerTyr, Extracellular | H+ [extracellular] + Tryptophanyl-Seryl-Tyrosine [extracellular] ⇌ H+ [cytosol] + Tryptophanyl-Seryl-Tyrosine [cytosol] | several | - | V3C99_005060 | -
Transport of TrpThrGlu, Extracellular | H+ [extracellular] + Tryptophanyl-Threonyl-Glutamate [extracellular] ⇌ H+ [cytosol] + Tryptophanyl-Threonyl-Glutamate [cytosol] | several | - | V3C99_005060 | -
Transport of TrpThrIle, Extracellular | H+ [extracellular] + Tryptophanyl-Threonyl-Isoleucine [extracellular] ⇌ H+ [cytosol] + Tryptophanyl-Threonyl-Isoleucine [cytosol] | several | - | V3C99_005060 | -
Transport of TrpThrTyr, Extracellular | H+ [extracellular] + Tryptophanyl-Threonyl-Tyrosine [extracellular] ⇌ H+ [cytosol] + Tryptophanyl-Threonyl-Tyrosine [cytosol] | several | - | V3C99_005060 | -
Transport of TrpTyrGln, Extracellular | H+ [extracellular] + Tryptophanyl-Tyrosyl-Glutamine [extracellular] ⇌ H+ [cytosol] + Tryptophanyl-Tyrosyl-Glutamine [cytosol] | several | - | V3C99_005060 | -
Transport of Trptyrtyr, Extracellular | H+ [extracellular] + Tryptophanyl-Tyrosyl-Tyrosine [extracellular] ⇌ H+ [cytosol] + Tryptophanyl-Tyrosyl-Tyrosine [cytosol] | several | - | V3C99_005060 | -
Transport of TrpValAsp, Extracellular | H+ [extracellular] + Tryptophanyl-Valyl-Aspartate [extracellular] ⇌ H+ [cytosol] + Tryptophanyl-Valyl-Aspartate [cytosol] | several | - | V3C99_005060 | -
Transport of TyrAla, Extracellular | H+ [extracellular] + Tyrosyl-Alanine [extracellular] ⇌ H+ [cytosol] + Tyrosyl-Alanine [cytosol] | several | - | V3C99_005060 | -
Transport of TyrAlaPhe, Extracellular | H+ [extracellular] + Tyrosyl-Alaninyl-Phenylalanine [extracellular] ⇌ H+ [cytosol] + Tyrosyl-Alaninyl-Phenylalanine [cytosol] | several | - | V3C99_005060 | -
Transport of TyrArgGlu, Extracellular | H+ [extracellular] + Tyrosyl-Arginyl-Glutamate [extracellular] ⇌ H+ [cytosol] + Tyrosyl-Arginyl-Glutamate [cytosol] | several | - | V3C99_005060 | -
Transport of TyrArgSer, Extracellular | H+ [extracellular] + Tyrosyl-Arginyl-Serine [extracellular] ⇌ H+ [cytosol] + Tyrosyl-Arginyl-Serine [cytosol] | several | - | V3C99_005060 | -
Transport of TyrAspArg, Extracellular | H+ [extracellular] + Tyrosyl-Aspartyl-Arginine [extracellular] ⇌ H+ [cytosol] + Tyrosyl-Aspartyl-Arginine [cytosol] | several | - | V3C99_005060 | -
Transport of TyrCysGly, Extracellular | H+ [extracellular] + Tyrosyl-Cysteinyl-Glycine [extracellular] ⇌ H+ [cytosol] + Tyrosyl-Cysteinyl-Glycine [cytosol] | several | - | V3C99_005060 | -
Transport of TyrCysThr, Extracellular | H+ [extracellular] + Tyrosyl-Cysteinyl-Threonine [extracellular] ⇌ H+ [cytosol] + Tyrosyl-Cysteinyl-Threonine [cytosol] | several | - | V3C99_005060 | -
Transport of TyrGlu, Extracellular | H+ [extracellular] + Tyrosyl-Glutamate [extracellular] ⇌ H+ [cytosol] + Tyrosyl-Glutamate [cytosol] | several | - | V3C99_005060 | -
Transport of TyrLeuArg, Extracellular | H+ [extracellular] + Tyrosyl-Leucyl-Arginine [extracellular] ⇌ H+ [cytosol] + Tyrosyl-Leucyl-Arginine [cytosol] | several | - | V3C99_005060 | -
Transport of TyrPheTyr, Extracellular | H+ [extracellular] + Tyrosyl-Phenylalanyl-Tyrosine [extracellular] ⇌ H+ [cytosol] + Tyrosyl-Phenylalanyl-Tyrosine [cytosol] | several | - | V3C99_005060 | -
Transport of TyrThr, Extracellular | H+ [extracellular] + Tyrosyl-Threonine [extracellular] ⇌ H+ [cytosol] + Tyrosyl-Threonine [cytosol] | several | - | V3C99_005060 | -
Transport of TyrTrpPhe, Extracellular | H+ [extracellular] + Tyrosyl-Tryptophanyl-Phenylalanine [extracellular] ⇌ H+ [cytosol] + Tyrosyl-Tryptophanyl-Phenylalanine [cytosol] | several | - | V3C99_005060 | -
Transport of Tyrtyr, Extracellular | H+ [extracellular] + Tyrosyl-Tyrosine [extracellular] ⇌ H+ [cytosol] + Tyrosyl-Tyrosine [cytosol] | several | - | V3C99_005060 | -
Transport of TyrValMet, Extracellular | H+ [extracellular] + Tyrosyl-Valyl-Methionine [extracellular] ⇌ H+ [cytosol] + Tyrosyl-Valyl-Methionine [cytosol] | several | - | V3C99_005060 | -
Transport of ValArgGly, Extracellular | H+ [extracellular] + Valyl-Arginyl-Glycine [extracellular] ⇌ H+ [cytosol] + Valyl-Arginyl-Glycine [cytosol] | several | - | V3C99_005060 | -
Transport of ValHisAsn, Extracellular | H+ [extracellular] + Valyl-Histidyl-Asparagine [extracellular] ⇌ H+ [cytosol] + Valyl-Histidyl-Asparagine [cytosol] | several | - | V3C99_005060 | -
Transport of ValLeuPhe, Extracellular | H+ [extracellular] + Valyl-Leucyl-Phenylalanine [extracellular] ⇌ H+ [cytosol] + Valyl-Leucyl-Phenylalanine [cytosol] | several | - | V3C99_005060 | -
Transport of ValLysTyr, Extracellular | H+ [extracellular] + Valyl-Lysyl-Tyrosine [extracellular] ⇌ H+ [cytosol] + Valyl-Lysyl-Tyrosine [cytosol] | several | - | V3C99_005060 | -